Pathway: Cysteine and methionine metabolism - Capnocytophaga leadbetteri
KEGG pathway clk00270
Organism: Capnocytophaga leadbetteri (Prokaryotes > Bacteria > Bacteroidota > Capnocytophaga)
The steps and any description are KEGG's general ones. This genome's genes are matched to them by orthology.
Class: Metabolism > Amino acid metabolism

[Cysteine biosynthesis, serine => cysteine (module M00021, complete in this genome)]
(1) L-Serine <=> O-Acetyl-L-serine. L-Serine + Acetyl-CoA <=> O-Acetyl-L-serine + CoA (R00586, EC 2.3.1.30). Catalysed by serine O-acetyltransferase: CGC53_01180.
(2) O-Acetyl-L-serine + Hydrogen sulfide => L-Cysteine. O-Acetyl-L-serine + Hydrogen sulfide <=> L-Cysteine + Acetate (R00897, EC 2.5.1.47). Catalysed by cysteine synthase: cysK (CGC53_01175).

[Methionine biosynthesis, aspartate => homoserine => methionine (module M00017, partly present)]
(1) L-Aspartate => 4-Phospho-L-aspartate. ATP + L-Aspartate <=> ADP + 4-Phospho-L-aspartate (R00480, EC 2.7.2.4). Catalysed by aspartate kinase: CGC53_08225; bifunctional aspartokinase / homoserine dehydrogenase 1: CGC53_03620.
(2) 4-Phospho-L-aspartate => L-Aspartate 4-semialdehyde. L-Aspartate 4-semialdehyde + Orthophosphate + NADP+ <=> 4-Phospho-L-aspartate + NADPH + H+ (R02291, EC 1.2.1.11). Catalysed by aspartate-semialdehyde dehydrogenase: CGC53_01035.
(3) L-Aspartate 4-semialdehyde <=> L-Homoserine. L-Homoserine + NAD+ <=> L-Aspartate 4-semialdehyde + NADH + H+ (R01773, EC 1.1.1.3). Catalysed by bifunctional aspartokinase / homoserine dehydrogenase 1: CGC53_03620. Alternatively: L-Homoserine + NADP+ <=> L-Aspartate 4-semialdehyde + NADPH + H+ (R01775, EC 1.1.1.3). Catalysed by bifunctional aspartokinase / homoserine dehydrogenase 1: CGC53_03620.
(4) L-Homoserine <=> O-Succinyl-L-homoserine. Succinyl-CoA + L-Homoserine <=> CoA + O-Succinyl-L-homoserine (R01777, EC 2.3.1.46). Catalysed by homoserine O-acetyltransferase/O-succinyltransferase: CGC53_03625.
(5) O-Succinyl-L-homoserine => L-Cystathionine. Reaction R03260. No gene is listed for this step.
(6) From the product of step 3: L-Homoserine => O-Phospho-L-homoserine. Reaction R01771. No gene is listed for this step.
(7) O-Phospho-L-homoserine => L-Cystathionine. Reaction R13363. No gene is listed for this step.
(8) L-Cystathionine => L-Homocysteine. L-Cystathionine + H2O <=> L-Homocysteine + Ammonia + Pyruvate (R01286, EC 4.4.1.13). Catalysed by cysteine-S-conjugate beta-lyase: CGC53_01030; cysteine-S-conjugate beta-lyase: CGC53_09230.
(9) L-Homocysteine => L-Methionine. 5-Methyltetrahydropteroyltri-L-glutamate + L-Homocysteine <=> Tetrahydropteroyltri-L-glutamate + L-Methionine (R04405, EC 2.1.1.14). Catalysed by 5-methyltetrahydropteroyltriglutamate--homocysteine methyltransferase: CGC53_08355.

[Methionine degradation (module M00035, partly present)]
(1) L-Methionine => S-Adenosyl-L-methionine. Orthophosphate + Diphosphate + S-Adenosyl-L-methionine <=> ATP + L-Methionine + H2O (R00177, EC 2.5.1.6). Catalysed by S-adenosylmethionine synthetase: CGC53_01830.
(2) S-Adenosyl-L-methionine => S-Adenosyl-L-homocysteine. S-Adenosyl-L-methionine + DNA cytosine <=> S-Adenosyl-L-homocysteine + 5-Methylcytosine in DNA (R04858, EC 2.1.1.37). Catalysed by DNA (cytosine-5)-methyltransferase 1: CGC53_01275.
(3) S-Adenosyl-L-homocysteine => L-Homocysteine. Reaction R00192. No gene is listed for this step.
(4) L-Serine + L-Homocysteine => L-Cystathionine. L-Serine + L-Homocysteine <=> L-Cystathionine + H2O (R01290, EC 4.2.1.22). Catalysed by cystathionine beta-synthase: CGC53_09375.

[Cysteine biosynthesis, methionine => cysteine (module M00609, partly present)]
(1) L-Methionine => S-Adenosyl-L-methionine. Reaction R00177 (CGC53_01830), as in step 1 of module M00035.
(2) S-Adenosyl-L-methionine => S-Adenosyl-L-homocysteine. Reaction R10404. No gene is listed for this step.
(3) S-Adenosyl-L-homocysteine => S-Ribosyl-L-homocysteine. S-Adenosyl-L-homocysteine + H2O <=> S-Ribosyl-L-homocysteine + Adenine (R00194, EC 3.2.2.9). Catalysed by adenosylhomocysteine nucleosidase: CGC53_01950.
(4) S-Ribosyl-L-homocysteine => L-Homocysteine. S-Ribosyl-L-homocysteine <=> (S)-4,5-Dihydroxypentane-2,3-dione + L-Homocysteine (R01291, EC 4.4.1.21). Catalysed by S-ribosylhomocysteine lyase: CGC53_05120.
(5) L-Homocysteine => L-Cystathionine. Reaction R10305. No gene is listed for this step.
(6) L-Cystathionine <=> L-Cysteine. Reaction R01001. No gene is listed for this step.

[Further reactions]
* 5'-Methylthioadenosine => 5-Methylthio-D-ribose. 5'-Methylthioadenosine + H2O <=> Adenine + 5-Methylthio-D-ribose (R01401, EC 3.2.2.9). Catalysed by adenosylhomocysteine nucleosidase: CGC53_01950.
* L-Homoserine => O-Acetyl-L-homoserine. Acetyl-CoA + L-Homoserine <=> CoA + O-Acetyl-L-homoserine (R01776, EC 2.3.1.31). Catalysed by homoserine O-acetyltransferase/O-succinyltransferase: CGC53_03625.
* 2-Oxobutanoate <=> (S)-2-Aminobutanoate. (S)-2-Aminobutanoate + 2-Oxoglutarate <=> 2-Oxobutanoate + L-Glutamate (R10991, EC 2.6.1.42). Catalysed by branched-chain amino acid aminotransferase: CGC53_09070.
* L-Cysteine <=> Pyruvate. L-Cysteine + H2O <=> Hydrogen sulfide + Pyruvate + Ammonia (R00782, EC 4.4.1.13). Catalysed by cysteine-S-conjugate beta-lyase: CGC53_01030; cysteine-S-conjugate beta-lyase: CGC53_09230.
* 3-Sulfino-L-alanine => 3-Sulfinylpyruvate. 3-Sulfino-L-alanine + 2-Oxoglutarate <=> 3-Sulfinylpyruvate + L-Glutamate (R02619, EC 2.6.1.1). Catalysed by aspartate aminotransferase: CGC53_02485, CGC53_11010.
* L-Cysteine <=> Mercaptopyruvate. L-Cysteine + 2-Oxoglutarate <=> Mercaptopyruvate + Glutamate (R00896, EC 2.6.1.1). Catalysed by aspartate aminotransferase: CGC53_02485, CGC53_11010.
* L-Cysteate <=> 3-Sulfopyruvate. L-Cysteate + 2-Oxoglutarate <=> 3-Sulfopyruvate + L-Glutamate (R02433, EC 2.6.1.1). Catalysed by aspartate aminotransferase: CGC53_02485, CGC53_11010.
* L-Cystine => Thiocysteine. L-Cystine + H2O <=> Pyruvate + Ammonia + Thiocysteine (R02408, EC 4.4.1.13). Catalysed by cysteine-S-conjugate beta-lyase: CGC53_01030; cysteine-S-conjugate beta-lyase: CGC53_09230.
* L-Serine => Dehydroalanine. L-Serine <=> Dehydroalanine + H2O (R00590, EC 4.3.1.17). Catalysed by L-serine dehydratase: CGC53_10105.
* O-Phospho-L-serine <=> 3-Phosphonooxypyruvate. O-Phospho-L-serine + 2-Oxoglutarate <=> 3-Phosphonooxypyruvate + L-Glutamate (R04173, EC 2.6.1.52). Catalysed by phosphoserine aminotransferase: CGC53_09210.
* 3-Phosphonooxypyruvate <=> 3-Phospho-D-glycerate. 3-Phospho-D-glycerate + NAD+ <=> 3-Phosphonooxypyruvate + NADH + H+ (R01513, EC 1.1.1.95). Catalysed by D-3-phosphoglycerate dehydrogenase / 2-oxoglutarate reductase: CGC53_02395, CGC53_10500.
* O-Phospho-L-serine => L-Cysteine. O-Phospho-L-serine + Hydrogen sulfide <=> L-Cysteine + Orthophosphate (R07274, EC 2.5.1.47). Catalysed by cysteine synthase: cysK.
* (2R)-3-Sulfolactate <=> 3-Sulfopyruvate. (2R)-3-Sulfolactate + NAD+ <=> 3-Sulfopyruvate + NADH + H+ (R07136, EC 1.1.1.37). Catalysed by malate dehydrogenase: CGC53_02230.

[Modules complete in this genome]
* Cysteine biosynthesis, serine => cysteine (M00021)
